# Biosynthesis of unsaturated fatty acids - Sciurus carolinensis (gray squirrel)
KEGG pathway ncar01040
Organism: Sciurus carolinensis (gray squirrel) (Eukaryotes > Animals > Mammals > Rodents)
Derived from the reference map by orthology, which does not show that the pathway is active here.
Class: Metabolism > Lipid metabolism

## beta-Oxidation, peroxisome, VLCFA (module M00861, complete in this genome)
1. (6Z,9Z,12Z,15Z,18Z,21Z)-Tetracosahexaenoyl-CoA => (2E,6Z,9Z,12Z,15Z,18Z,21Z)-Tetracosaheptaenoyl-CoA. (6Z,9Z,12Z,15Z,18Z,21Z)-Tetracosahexaenoyl-CoA + Oxygen <=> (2E,6Z,9Z,12Z,15Z,18Z,21Z)-Tetracosaheptaenoyl-CoA + Hydrogen peroxide (R07934, EC 1.3.3.6). Catalysed by acyl-CoA oxidase: Acox1 (124980496), Acox3 (124994493).
2. (2E,6Z,9Z,12Z,15Z,18Z,21Z)-Tetracosaheptaenoyl-CoA => (3R,6Z,9Z,12Z,15Z,18Z,21Z)-3-Hydroxytetracosahexaenoyl-CoA. (3R,6Z,9Z,12Z,15Z,18Z,21Z)-3-Hydroxytetracosahexaenoyl-CoA <=> (2E,6Z,9Z,12Z,15Z,18Z,21Z)-Tetracosaheptaenoyl-CoA + H2O (R07935, EC 4.2.1.119). Catalysed by (3R)-3-hydroxyacyl-CoA dehydrogenase / 3a,7a,12a-trihydroxy-5b-cholest-24-enoyl-CoA hydratase / enoyl-CoA hydratase 2: Hsd17b4 (124986751).
3. (3R,6Z,9Z,12Z,15Z,18Z,21Z)-3-Hydroxytetracosahexaenoyl-CoA => (6Z,9Z,12Z,15Z,18Z,21Z)-3-Oxotetracosahexaenoyl-CoA. (3R,6Z,9Z,12Z,15Z,18Z,21Z)-3-Hydroxytetracosahexaenoyl-CoA + NAD+ <=> (6Z,9Z,12Z,15Z,18Z,21Z)-3-Oxotetracosahexaenoyl-CoA + NADH + H+ (R07936, EC 1.1.1.-). Catalysed by (3R)-3-hydroxyacyl-CoA dehydrogenase / 3a,7a,12a-trihydroxy-5b-cholest-24-enoyl-CoA hydratase / enoyl-CoA hydratase 2: Hsd17b4.
4. (6Z,9Z,12Z,15Z,18Z,21Z)-3-Oxotetracosahexaenoyl-CoA => (4Z,7Z,10Z,13Z,16Z,19Z)-Docosahexaenoyl-CoA. (4Z,7Z,10Z,13Z,16Z,19Z)-Docosahexaenoyl-CoA + Acetyl-CoA <=> CoA + (6Z,9Z,12Z,15Z,18Z,21Z)-3-Oxotetracosahexaenoyl-CoA (R07937, EC 2.3.1.16, 2.3.1.176). Catalysed by acetyl-CoA acyltransferase 1: Acaa1 (124968529), 124968830; sterol carrier protein 2: Scp2 (124976523).
5. New starting compound: (6Z,9Z,12Z,15Z,18Z)-Tetracosapentaenoyl-CoA => (2E,6Z,9Z,12Z,15Z,18Z)-Tetracosahexaenoyl-CoA. (6Z,9Z,12Z,15Z,18Z)-Tetracosapentaenoyl-CoA + Oxygen <=> (2E,6Z,9Z,12Z,15Z,18Z)-Tetracosahexaenoyl-CoA + Hydrogen peroxide (R07950, EC 1.3.3.6). Catalysed by acyl-CoA oxidase: Acox1, Acox3.
6. (2E,6Z,9Z,12Z,15Z,18Z)-Tetracosahexaenoyl-CoA => (3R,6Z,9Z,12Z,15Z,18Z)-3-Hydroxytetracosapentaenoyl-CoA. (3R,6Z,9Z,12Z,15Z,18Z)-3-Hydroxytetracosapentaenoyl-CoA <=> (2E,6Z,9Z,12Z,15Z,18Z)-Tetracosahexaenoyl-CoA + H2O (R07951, EC 4.2.1.119). Catalysed by (3R)-3-hydroxyacyl-CoA dehydrogenase / 3a,7a,12a-trihydroxy-5b-cholest-24-enoyl-CoA hydratase / enoyl-CoA hydratase 2: Hsd17b4.
7. (3R,6Z,9Z,12Z,15Z,18Z)-3-Hydroxytetracosapentaenoyl-CoA => (6Z,9Z,12Z,15Z,18Z)-3-Oxotetracosapentaenoyl-CoA. (3R,6Z,9Z,12Z,15Z,18Z)-3-Hydroxytetracosapentaenoyl-CoA + NAD+ <=> (6Z,9Z,12Z,15Z,18Z)-3-Oxotetracosapentaenoyl-CoA + NADH + H+ (R07952, EC 1.1.1.-). Catalysed by (3R)-3-hydroxyacyl-CoA dehydrogenase / 3a,7a,12a-trihydroxy-5b-cholest-24-enoyl-CoA hydratase / enoyl-CoA hydratase 2: Hsd17b4.
8. (6Z,9Z,12Z,15Z,18Z)-3-Oxotetracosapentaenoyl-CoA => (4Z,7Z,10Z,13Z,16Z)-Docosapentaenoyl-CoA. (4Z,7Z,10Z,13Z,16Z)-Docosapentaenoyl-CoA + Acetyl-CoA <=> CoA + (6Z,9Z,12Z,15Z,18Z)-3-Oxotetracosapentaenoyl-CoA (R07953, EC 2.3.1.16, 2.3.1.176). Catalysed by acetyl-CoA acyltransferase 1: Acaa1, 124968830; sterol carrier protein 2: Scp2.

## Further reactions
(4Z,7Z,10Z,13Z,16Z,19Z)-Docosahexaenoyl-CoA => (4Z,7Z,10Z,13Z,16Z,19Z)-Docosahexaenoic acid. (4Z,7Z,10Z,13Z,16Z,19Z)-Docosahexaenoyl-CoA + H2O <=> CoA + (4Z,7Z,10Z,13Z,16Z,19Z)-Docosahexaenoic acid (R08180, EC 3.1.2.2). Catalysed by acyl-coenzyme A thioesterase 1/2/4: Acot4 (124976632), 124978285.
Palmitoyl-CoA => Hexadecanoic acid. Palmitoyl-CoA + H2O <=> CoA + Hexadecanoic acid (R01274, EC 3.1.2.2). Catalysed by acyl-coenzyme A thioesterase 1/2/4: Acot4, 124978285; acyl-coenzyme A thioesterase 7: Acot7 (124978275).
Palmitoyl-CoA => 3-Oxostearoyl-CoA + CO2 + CoA. Malonyl-CoA + Palmitoyl-CoA <=> 3-Oxostearoyl-CoA + CoA + CO2 (R07758, EC 2.3.1.199). Catalysed by elongation of very long chain fatty acids protein 6: Elovl6 (124994652).
3-Oxostearoyl-CoA + NADPH + H+ => NADP+ + 3-Hydroxyoctadecanoyl-CoA. 3-Oxostearoyl-CoA + NADPH + H+ <=> 3-Hydroxyoctadecanoyl-CoA + NADP+ (R07759, EC 1.1.1.330). Catalysed by 17beta-estradiol 17-dehydrogenase / very-long-chain 3-oxoacyl-CoA reductase: Hsd17b12 (124958518).
3-Hydroxyoctadecanoyl-CoA => (2E)-Octadecenoyl-CoA. 3-Hydroxyoctadecanoyl-CoA <=> (2E)-Octadecenoyl-CoA + H2O (R07760, EC 4.2.1.134). Catalysed by very-long-chain (3R)-3-hydroxyacyl-CoA dehydratase: Hacd1 (124962181), Hacd4 (124964321), Hacd3 (124976065), Hacd2 (124993148).
NADPH + H+ + (2E)-Octadecenoyl-CoA => Stearoyl-CoA. (2E)-Octadecenoyl-CoA + NADPH + H+ <=> Stearoyl-CoA + NADP+ (R07761, EC 1.3.1.93). Catalysed by very-long-chain enoyl-CoA reductase: Tecr (124968574).
Stearoyl-CoA => Oleoyl-CoA. Stearoyl-CoA + 2 Ferrocytochrome b5 + Oxygen + 2 H+ <=> Oleoyl-CoA + 2 Ferricytochrome b5 + 2 H2O (R02222, EC 1.14.19.1). Catalysed by stearoyl-CoA desaturase (Delta-9 desaturase): 124984655, 124984908, 124985066, 124985309, Scd5 (124994604).
Oleoyl-CoA => (9Z)-Octadecenoic acid. Oleoyl-CoA + H2O <=> CoA + (9Z)-Octadecenoic acid (R08176, EC 3.1.2.2). Catalysed by acyl-coenzyme A thioesterase 1/2/4: Acot4, 124978285; acyl-coenzyme A thioesterase 7: Acot7.
Linoleoyl-CoA => gamma-Linolenoyl-CoA. Linoleoyl-CoA + 2 Ferrocytochrome b5 + Oxygen + 2 H+ <=> gamma-Linolenoyl-CoA + 2 Ferricytochrome b5 + 2 H2O (R03814, EC 1.14.19.3). Catalysed by acyl-CoA 6-desaturase (Delta-6 desaturase): Fads2 (124958641).
gamma-Linolenoyl-CoA => (6Z,9Z,12Z)-Octadecatrienoic acid. gamma-Linolenoyl-CoA + H2O <=> CoA + (6Z,9Z,12Z)-Octadecatrienoic acid (R08181, EC 3.1.2.2). Catalysed by acyl-coenzyme A thioesterase 1/2/4: Acot4, 124978285; acyl-coenzyme A thioesterase 7: Acot7.
Linoleoyl-CoA => Linoleate. Linoleoyl-CoA + H2O <=> CoA + Linoleate (R08177, EC 3.1.2.2). Catalysed by acyl-coenzyme A thioesterase 1/2/4: Acot4, 124978285; acyl-coenzyme A thioesterase 7: Acot7.
(9Z,12Z,15Z)-Octadecatrienoyl-CoA => (6Z,9Z,12Z,15Z)-Octadecatetraenoyl-CoA. (9Z,12Z,15Z)-Octadecatrienoyl-CoA + 2 Ferrocytochrome b5 + Oxygen + 2 H+ <=> (6Z,9Z,12Z,15Z)-Octadecatetraenoyl-CoA + 2 Ferricytochrome b5 + 2 H2O (R07933, EC 1.14.19.3). Catalysed by acyl-CoA 6-desaturase (Delta-6 desaturase): Fads2.
(9Z,12Z,15Z)-Octadecatrienoyl-CoA => (9Z,12Z,15Z)-Octadecatrienoic acid. (9Z,12Z,15Z)-Octadecatrienoyl-CoA + H2O <=> CoA + (9Z,12Z,15Z)-Octadecatrienoic acid (R08178, EC 3.1.2.2). Catalysed by acyl-coenzyme A thioesterase 1/2/4: Acot4, 124978285; acyl-coenzyme A thioesterase 7: Acot7.
Oleoyl-CoA => (6Z,9Z)-Octadecadienoyl-CoA. Oleoyl-CoA + 2 Ferrocytochrome b5 + Oxygen + 2 H+ <=> (6Z,9Z)-Octadecadienoyl-CoA + 2 Ferricytochrome b5 + 2 H2O (R12167, EC 1.14.19.3). Catalysed by acyl-CoA 6-desaturase (Delta-6 desaturase): Fads2.
Stearoyl-CoA => Octadecanoic acid. Stearoyl-CoA + H2O <=> CoA + Octadecanoic acid (R08174, EC 3.1.2.2). Catalysed by acyl-coenzyme A thioesterase 1/2/4: Acot4, 124978285; acyl-coenzyme A thioesterase 7: Acot7.
Eicosanoyl-CoA => Icosanoic acid. Eicosanoyl-CoA + H2O <=> CoA + Icosanoic acid (R08175, EC 3.1.2.2). Catalysed by acyl-coenzyme A thioesterase 1/2/4: Acot4, 124978285.
(9Z,12Z,15Z,18Z,21Z)-Tetracosapentaenoyl-CoA => (6Z,9Z,12Z,15Z,18Z,21Z)-Tetracosahexaenoyl-CoA. (9Z,12Z,15Z,18Z,21Z)-Tetracosapentaenoyl-CoA + 2 Ferrocytochrome b5 + Oxygen + 2 H+ <=> (6Z,9Z,12Z,15Z,18Z,21Z)-Tetracosahexaenoyl-CoA + 2 Ferricytochrome b5 + 2 H2O (R11110, EC 1.14.19.3). Catalysed by acyl-CoA 6-desaturase (Delta-6 desaturase): Fads2.
(9Z,12Z,15Z,18Z)-Tetracosatetraenoyl-CoA => (6Z,9Z,12Z,15Z,18Z)-Tetracosapentaenoyl-CoA. (9Z,12Z,15Z,18Z)-Tetracosatetraenoyl-CoA + 2 Ferrocytochrome b5 + Oxygen + 2 H+ <=> (6Z,9Z,12Z,15Z,18Z)-Tetracosapentaenoyl-CoA + 2 Ferricytochrome b5 + 2 H2O (R11111, EC 1.14.19.3). Catalysed by acyl-CoA 6-desaturase (Delta-6 desaturase): Fads2.
Icosenoyl-CoA => (8Z,11Z)-Icosadienoyl-CoA. Icosenoyl-CoA + 2 Ferrocytochrome b5 + Oxygen + 2 H+ <=> (8Z,11Z)-Icosadienoyl-CoA + 2 Ferricytochrome b5 + 2 H2O (R12168, EC 1.14.19.3). Catalysed by acyl-CoA 6-desaturase (Delta-6 desaturase): Fads2.
(8Z,11Z)-Icosadienoyl-CoA => (5Z,8Z,11Z)-Icosatrienoyl-CoA. (8Z,11Z)-Icosadienoyl-CoA + 2 Ferrocytochrome b5 + Oxygen + 2 H+ <=> (5Z,8Z,11Z)-Icosatrienoyl-CoA + 2 Ferricytochrome b5 + 2 H2O (R12169, EC 1.14.19.44). Catalysed by acyl-CoA (8-3)-desaturase (Delta-5 desaturase): Fads1 (124958643).
(11Z,14Z,17Z)-Icosatrienoyl-CoA => (8Z,11Z,14Z,17Z)-Icosatetraenoyl-CoA. (11Z,14Z,17Z)-Icosatrienoyl-CoA + 2 Ferrocytochrome b5 + Oxygen + 2 H+ <=> (8Z,11Z,14Z,17Z)-Icosatetraenoyl-CoA + 2 Ferricytochrome b5 + 2 H2O (R12170, EC 1.14.19.3). Catalysed by acyl-CoA 6-desaturase (Delta-6 desaturase): Fads2.
(8Z,11Z,14Z,17Z)-Icosatetraenoyl-CoA => (5Z,8Z,11Z,14Z,17Z)-Icosapentaenoyl-CoA. (8Z,11Z,14Z,17Z)-Icosatetraenoyl-CoA + 2 Ferrocytochrome b5 + Oxygen + 2 H+ <=> (5Z,8Z,11Z,14Z,17Z)-Icosapentaenoyl-CoA + 2 Ferricytochrome b5 + 2 H2O (R11060, EC 1.14.19.44). Catalysed by acyl-CoA (8-3)-desaturase (Delta-5 desaturase): Fads1.
(5Z,8Z,11Z,14Z,17Z)-Icosapentaenoyl-CoA => (5Z,8Z,11Z,14Z,17Z)-Icosapentaenoic acid. (5Z,8Z,11Z,14Z,17Z)-Icosapentaenoyl-CoA + H2O <=> CoA + (5Z,8Z,11Z,14Z,17Z)-Icosapentaenoic acid (R08179, EC 3.1.2.2). Catalysed by acyl-coenzyme A thioesterase 1/2/4: Acot4, 124978285.
(11Z,14Z)-Icosadienoyl-CoA => 8,11,14-Eicosatrienoyl-CoA. (11Z,14Z)-Icosadienoyl-CoA + 2 Ferrocytochrome b5 + Oxygen + 2 H+ <=> 8,11,14-Eicosatrienoyl-CoA + 2 Ferricytochrome b5 + 2 H2O (R12171, EC 1.14.19.3). Catalysed by acyl-CoA 6-desaturase (Delta-6 desaturase): Fads2.
8,11,14-Eicosatrienoyl-CoA => Dihomo-gamma-linolenate. 8,11,14-Eicosatrienoyl-CoA + H2O <=> CoA + Dihomo-gamma-linolenate (R08182, EC 3.1.2.2). Catalysed by acyl-coenzyme A thioesterase 1/2/4: Acot4, 124978285.
8,11,14-Eicosatrienoyl-CoA => Arachidonyl-CoA. 8,11,14-Eicosatrienoyl-CoA + 2 Ferrocytochrome b5 + Oxygen + 2 H+ <=> Arachidonyl-CoA + 2 Ferricytochrome b5 + 2 H2O (R11059, EC 1.14.19.44). Catalysed by acyl-CoA (8-3)-desaturase (Delta-5 desaturase): Fads1.
Arachidonyl-CoA => Arachidonate. Arachidonyl-CoA + H2O <=> CoA + Arachidonate (R08183, EC 3.1.2.2). Catalysed by acyl-coenzyme A thioesterase 1/2/4: Acot4, 124978285.
Palmitoyl-CoA => Sapienoyl-CoA. Palmitoyl-CoA + 2 Ferrocytochrome b5 + Oxygen + 2 H+ <=> Sapienoyl-CoA + 2 Ferricytochrome b5 + 2 H2O (R12172, EC 1.14.19.3). Catalysed by acyl-CoA 6-desaturase (Delta-6 desaturase): Fads2.
Palmitoyl-CoA => Palmitoleoyl-CoA. Palmitoyl-CoA + 2 Ferrocytochrome b5 + Oxygen + 2 H+ <=> Palmitoleoyl-CoA + 2 Ferricytochrome b5 + 2 H2O (R12173, EC 1.14.19.1). Catalysed by stearoyl-CoA desaturase (Delta-9 desaturase): 124984655, 124984908, 124985066, 124985309, Scd5.

## Other genes on the map
124964800: LOW QUALITY PROTEIN: acyl-coenzyme A amino acid N-acyltransferase 2-like [K00659; EC 2.3.1.65, 3.1.2.27, 3.1.2.2]
124964957: bile acid-CoA:amino acid N-acyltransferase-like [K00659; EC 2.3.1.65, 3.1.2.27, 3.1.2.2]
Elovl2 (124989013): elongation of very long chain fatty acids protein 2 isoform X1 [K10205; EC 2.3.1.199]
Elovl5 (124988388): elongation of very long chain fatty acids protein 5 [K10244; EC 2.3.1.199]
Elovl1 (124983953): elongation of very long chain fatty acids protein 1 isoform X1 [K10247; EC 2.3.1.199]
Elovl3 (124985837): elongation of very long chain fatty acids protein 3-like [K10248; EC 2.3.1.199]
Elovl4 (124989637): elongation of very long chain fatty acids protein 4 [K10249; EC 2.3.1.199]
Elovl7 (124987413): elongation of very long chain fatty acids protein 7 isoform X1 [K10250; EC 2.3.1.199]

## Modules complete in this genome
Fatty acid elongation in endoplasmic reticulum (M00415)
beta-Oxidation, peroxisome, VLCFA (M00861)
